Organism: Mycosarcoma maydis. Proteins placed by automatic annotation (unreviewed entries).

Sub-pathway: acetoacetate from (S)-3-hydroxy-3-methylglutaryl-CoA
Step 1 of 1: hydroxymethylglutaryl-CoA lyase (EC 4.1.3.4). Genes: UMAG_02001 (A0A0D1E597)
  (3S)-3-hydroxy-3-methylglutaryl-CoA = acetoacetate + acetyl-CoA [RHEA:24404]

Pathway: (S)-3-hydroxy-3-methylglutaryl-CoA degradation (metabolic intermediate metabolism) in Mycosarcoma maydis.
